Inositol phosphate metabolism - Pseudarthrobacter sulfonivorans
KEGG pathway psul00562
Organism: Pseudarthrobacter sulfonivorans (Prokaryotes > Bacteria > Actinomycetota > Pseudarthrobacter)
Projected from a reference pathway through KEGG orthologs, so not all of it need apply to this organism.
Class: Metabolism > Carbohydrate metabolism

## Reactions
  1D-myo-Inositol 3-phosphate => myo-Inositol. 1D-myo-Inositol 3-phosphate + H2O <=> myo-Inositol + Orthophosphate (R01187, EC 3.1.3.25). Catalysed by myo-inositol-1(or 4)-monophosphatase: AU252_01745, AU252_03750, AU252_06085.
  Inositol 1-phosphate => myo-Inositol. Inositol 1-phosphate + H2O <=> myo-Inositol + Orthophosphate (R01185, EC 3.1.3.25). Catalysed by myo-inositol-1(or 4)-monophosphatase: AU252_01745, AU252_03750, AU252_06085.
  myo-Inositol <=> 2,4,6/3,5-Pentahydroxycyclohexanone. myo-Inositol + NAD+ <=> 2,4,6/3,5-Pentahydroxycyclohexanone + NADH + H+ (R01183, EC 1.1.1.18). Catalysed by myo-inositol 2-dehydrogenase / D-chiro-inositol 1-dehydrogenase: AU252_05920, AU252_05935, AU252_05945, AU252_05995, AU252_10140.
  2,4,6/3,5-Pentahydroxycyclohexanone <=> 3D-3,5/4-Trihydroxycyclohexane-1,2-dione. 2,4,6/3,5-Pentahydroxycyclohexanone <=> 3D-3,5/4-Trihydroxycyclohexane-1,2-dione + H2O (R02782, EC 4.2.1.44). Catalysed by inosose dehydratase: AU252_06000.
  3D-3,5/4-Trihydroxycyclohexane-1,2-dione => 5-Deoxy-D-glucuronate. 3D-3,5/4-Trihydroxycyclohexane-1,2-dione + H2O <=> 5-Deoxy-D-glucuronate (R08603, EC 3.7.1.22). Catalysed by 3D-(3,5/4)-trihydroxycyclohexane-1,2-dione acylhydrolase (decyclizing): AU252_06010.
  5-Deoxy-D-glucuronate <=> 2-Deoxy-5-keto-D-gluconic acid (R08503, EC 5.3.1.30). Catalysed by 5-deoxy-glucuronate isomerase: AU252_05915.
  2-Deoxy-5-keto-D-gluconic acid => 2-Deoxy-5-keto-D-gluconic acid 6-phosphate. 2-Deoxy-5-keto-D-gluconic acid + ATP <=> 2-Deoxy-5-keto-D-gluconic acid 6-phosphate + ADP (R05661, EC 2.7.1.92). Catalysed by 5-dehydro-2-deoxygluconokinase: AU252_06020.
  3-Oxopropanoate => Acetyl-CoA. 3-Oxopropanoate + CoA + NAD+ <=> Acetyl-CoA + CO2 + NADH + H+ (R00705, EC 1.2.1.18, 1.2.1.27). Catalysed by malonate-semialdehyde dehydrogenase (acetylating) / methylmalonate-semialdehyde dehydrogenase: AU252_07815.
  3-Oxopropanoate => Acetyl-CoA. 3-Oxopropanoate + CoA + NADP+ <=> Acetyl-CoA + CO2 + NADPH + H+ (R00706, EC 1.2.1.18). Catalysed by malonate-semialdehyde dehydrogenase (acetylating) / methylmalonate-semialdehyde dehydrogenase: AU252_07815.
  Glycerone phosphate => D-Glyceraldehyde 3-phosphate. D-Glyceraldehyde 3-phosphate <=> Glycerone phosphate (R01015, EC 5.3.1.1). Catalysed by triosephosphate isomerase (TIM): AU252_22000.
  myo-Inositol 4-phosphate => myo-Inositol. myo-Inositol 4-phosphate + H2O <=> myo-Inositol + Orthophosphate (R01186, EC 3.1.3.25). Catalysed by myo-inositol-1(or 4)-monophosphatase: AU252_01745, AU252_03750, AU252_06085.
  D-Glucose 6-phosphate <=> 1D-myo-Inositol 3-phosphate (R07324, EC 5.5.1.4). Catalysed by myo-inositol-1-phosphate synthase: AU252_07230, AU252_17225.
  1D-chiro-Inositol <=> 1-Keto-D-chiro-inositol. 1D-chiro-Inositol + NAD+ <=> 1-Keto-D-chiro-inositol + NADH + H+ (R09951, EC 1.1.1.369). Catalysed by myo-inositol 2-dehydrogenase / D-chiro-inositol 1-dehydrogenase: AU252_05920, AU252_05935, AU252_05945, AU252_05995, AU252_10140.
